Glycine biosynthesis in Marinobacter manganoxydans MnI7-9

Class: Amino-acid biosynthesis. Proteins placed by automatic annotation (unreviewed entries).

Sub-pathway: glycine from L-serine
Step 1 of 1: glycine hydroxymethyltransferase (EC 2.1.2.1). Genes: glyA (KYE_04401, G6YPW5)
  (6R)-5,10-methylene-5,6,7,8-tetrahydrofolate + glycine + H2O = (6S)-5,6,7,8-tetrahydrofolate + L-serine [RHEA:15481]
